# Solute transport > carrier-mediated transport > OPT-type transporter activities

Organism: Solanum tuberosum
Source: MapMan bin assignment (Mercator4 v7, UniTato)

Solute transport > carrier-mediated transport > OPT-type transporter activities > iron chelator transporter *(YSL1/2/++) (12):
Soltu.DM.09G023330, Soltu.DM.05G023820, Soltu.DM.03G003100, Soltu.DM.08G029980, Soltu.DM.05G019110, Soltu.DM.05G023460, Soltu.DM.03G021910, Soltu.DM.02G000950, Soltu.DM.02G021380, Soltu.DM.02G034340, Soltu.DM.05G023480, Soltu.DM.05G023100

Solute transport > carrier-mediated transport > OPT-type transporter activities > oligopeptide transporter *(OPT1/2/++) (11):
Soltu.DM.01G045540, Soltu.DM.02G023710, Soltu.DM.03G003600, Soltu.DM.03G022000, Soltu.DM.04G031430, Soltu.DM.04G031460, Soltu.DM.04G031480, Soltu.DM.08G029400, Soltu.DM.08G029920, Soltu.DM.11G000190, Soltu.DM.12G006480

Identifier: 24.2.10
Parent bin: Solute transport > carrier-mediated transport
Child terms with annotated genes: Solute transport > carrier-mediated transport > OPT-type transporter activities > iron chelator transporter *(YSL1/2/++) (12); Solute transport > carrier-mediated transport > OPT-type transporter activities > oligopeptide transporter *(OPT1/2/++) (11)
